Asparagine biosynthesis in Candidatus Nitrosymbiomonas proteolyticus

Genome GCA_017347465.1 (Other_Bacteria); 1 of 2 orthologous groups present.

- AsnB, Asparagine synthetase B (glutamine-hydrolyzing) (COG0367; EC 6.3.5.4): NPRO_20300 (BBO24435.1, 631 aa)
  L-aspartate + L-glutamine + ATP + H2O = L-asparagine + L-glutamate + AMP + diphosphate + H(+)
Not found in this genome: AsnA (COG2502)
